# Protein translocation > peroxisome > importomer translocation system > receptor polyubiquitination system

Organism: Brassica rapa
Source: MapMan bin assignment (PLAZA 5.0)

Protein translocation > peroxisome > importomer translocation system > receptor polyubiquitination system > component Pex2 (1):
- BraA07t30278Z

Protein translocation > peroxisome > importomer translocation system > receptor polyubiquitination system > component Pex10 (2):
BraA09t40881Z, BraA09t40930Z

Identifier: 23.4.1.4
Parent bin: Protein translocation > peroxisome > importomer translocation system
Child terms with annotated genes: Protein translocation > peroxisome > importomer translocation system > receptor polyubiquitination system > component Pex2 (1); Protein translocation > peroxisome > importomer translocation system > receptor polyubiquitination system > component Pex10 (2)
